23S rRNA modification in Pelagovum pacificum SM1903

Genome GCF_016134045.1 (Alphaproteobacteria); 7 of 12 orthologous groups present.

- RlmE, 23S rRNA U2552 (ribose-2'-O)-methylase RlmE/FtsJ (COG0293; EC 2.1.1.166): I8N54_RS09730 (WP_140192752.1, 238 aa)
  uridine(2552) in 23S rRNA + S-adenosyl-L-methionine = 2'-O-methyluridine(2552) in 23S rRNA + S-adenosyl-L-homocysteine + H(+)
- RlmH, 23S rRNA pseudoU1915 N3-methylase RlmH (COG1576; EC 2.1.1.177): I8N54_RS18185 (WP_140195277.1, 156 aa)
  pseudouridine(1915) in 23S rRNA + S-adenosyl-L-methionine = N(3)-methylpseudouridine(1915) in 23S rRNA + S-adenosyl-L-homocysteine + H(+)
- RlmJ, 23S rRNA A2030 N6-methylase RlmJ (COG2961; EC 2.1.1.266): I8N54_RS05795 (WP_140193466.1, 263 aa)
  adenosine(2030) in 23S rRNA + S-adenosyl-L-methionine = N(6)-methyladenosine(2030) in 23S rRNA + S-adenosyl-L-homocysteine + H(+)
- RlmK, 23S rRNA G2069 N7-methylase RlmK or C1962 C5-methylase RlmI (COG1092; EC 2.1.1.264): I8N54_RS07600 (WP_140193137.1, 399 aa)
  guanosine(2069) in 23S rRNA + S-adenosyl-L-methionine = N(2)-methylguanosine(2069) in 23S rRNA + S-adenosyl-L-homocysteine + H(+)
- RlmL, 23S rRNA G2445 N2-methylase RlmL (COG0116; EC 2.1.1.173): I8N54_RS12510 (WP_140197182.1, 361 aa)
  guanosine(2445) in 23S rRNA + S-adenosyl-L-methionine = N(2)-methylguanosine(2445) in 23S rRNA + S-adenosyl-L-homocysteine + H(+)
- RlmN, 23S rRNA A2503 and tRNA A37 adenine C2-methylase RlmN (COG0820; EC 2.1.1.192): I8N54_RS18135 (WP_140195297.1, 395 aa)
  (1) adenosine(2503) in 23S rRNA + 2 reduced [2Fe-2S]-[ferredoxin] + 2 S-adenosyl-L-methionine = 2-methyladenosine(2503) in 23S rRNA + 5'-deoxyadenosine + L-methionine + 2 oxidized [2Fe-2S]-[ferredoxin] + S-adenosyl-L-homocysteine. (2) adenosine(37) in tRNA + 2 reduced [2Fe-2S]-[ferredoxin] + 2 S-adenosyl-L-methionine = 2-methyladenosine(37) in tRNA + 5'-deoxyadenosine + L-methionine + 2 oxidized [2Fe-2S]-[ferredoxin] + S-adenosyl-L-homocysteine
- RluA, 23S rRNA- or tRNA-specific pseudouridine synthase RluA (COG0564; EC 5.4.99.28;EC 5.4.99.29): I8N54_RS00575 (WP_140194446.1, 215 aa), I8N54_RS01930 (WP_140194193.1, 345 aa), I8N54_RS13485 (WP_140197545.1, 347 aa)
  uridine(32) in tRNA = pseudouridine(32) in tRNA; uridine(746) in 23S rRNA = pseudouridine(746) in 23S rRNA
Not found in this genome: RlmF (COG3129), RlmM (COG2933), RlhA (COG0826), MrnC (COG1939), YhaM (COG3481)
